L-methionine biosynthesis via de novo pathway in Pelobacter propionicus DSM 2379

Class: Amino-acid biosynthesis. Proteins placed by automatic annotation (unreviewed entries).

Sub-pathway: L-homoserine from L-aspartate
Step 1 of 3: aspartate kinase (EC 2.7.2.4). Genes: Ppro_2262 (A1AR99)
  L-aspartate + ATP = 4-phospho-L-aspartate + ADP [RHEA:23776]
Step 2 of 3: aspartate-semialdehyde dehydrogenase (EC 1.2.1.11). Genes: Ppro_0046 (A1AK16)
  L-aspartate 4-semialdehyde + phosphate + NADP(+) = 4-phospho-L-aspartate + NADPH + H(+) [RHEA:24284]
Step 3 of 3: homoserine dehydrogenase (EC 1.1.1.3). Genes: Ppro_1294 (A1ANJ4)
  L-homoserine + NADP(+) = L-aspartate 4-semialdehyde + NADPH + H(+) [RHEA:15761]

Sub-pathway: L-methionine from L-homocysteine (MetH route)
Step 1 of 1: methionine synthase (EC 2.1.1.13). Genes: Ppro_1413 (A1ANV9)
  (6S)-5-methyl-5,6,7,8-tetrahydrofolate + L-homocysteine = (6S)-5,6,7,8-tetrahydrofolate + L-methionine [RHEA:11172]
